CHD1 and CHD2 subfamily

Organism: Canis familiaris
Source: Reactome R-CFA-9943411

Inferred computationally, by protein orthology, from the curated human pathway; names of forms and residue numbers follow that pathway's proteins.

Parent pathway: CHD chromatin remodelers

PMID: 26895424, 10811623, 16372014, 22569126, 36776288, 16263726, 25384982, 18042460, 17433364, 34725129, 17717186

Steps in order:

(1) CHD1 and CHD2 bind H3K4me3 nucleosomes
Inputs: CHD1,CHD2 + chromatin with H3K4me3 nucleosomes
Outputs: CHD1,CHD2:H3K4me3 chromatin
Takes place in: nucleoplasm
Where:
  CHD1,CHD2 = any of CHD1, CHD2
  chromatin with H3K4me3 nucleosomes = complex of Ghost homologue of dsDNA, Nucleosome with H3K4me3
  Nucleosome with H3K4me3 = complex of 2 Histone H3 (H3K4me3), 2 LOC119867697, 2 Histone H2A, 2 Histone H2B
  Histone H3 (H3K4me3) = any of Me3K5-H3F3A (LOC612779), LOC119877881 {N6,N6,N6-trimethyl-L-lysine at 5}, H3C4(2-136) {N6,N6,N6-trimethyl-L-lysine at 5}
  Me3K5-H3F3A (LOC612779): with N6,N6,N6-trimethyl-L-lysine at 5
  Histone H2A = any of A0A8I3Q3X7, A0A8I3NZV6, H2AC4, HIST1H2AD homologue H2AC16, H2AC6, HIST2H2AC homologue A0A8I3NGV0, H2AJ, H2AZ2, H2AX
  Histone H2B = any of Homologues of HIST3H2BB, Homologues of HIST1H2BA, LOC119877882, A0A8I3NWA6, HIST1H2BH homologue H2BC15, HIST1H2BO, HIST2H2BE homologue H2BC21, H2BC3
  Homologues of HIST3H2BB = any of HIST3H2BB homologue H2BC26, HIST3H2BB
  Homologues of HIST1H2BA = any of H2BC2
  CHD1,CHD2:H3K4me3 chromatin = complex of CHD1,CHD2, chromatin with H3K4me3 nucleosomes
PMID: 22046413, 12682017, 16372014, 22922743, 16263726, 21177652, 10199952, 18042460, 17433364, 25621013, 15647753, 28460001
Next: step 2

(2) CHD1:H3K4me3 interacts with post-initiation transcription complexes
Inputs: CHD1:H3K4me3 chromatin + PAF1C + U2 snRNP + FACT complex
Outputs: CHD1:H3K4 nucleosome:FACT complex:U2 snRNP complex:PAF1C complex
Takes place in: nucleoplasm
Where:
  CHD1:H3K4me3 chromatin = complex of CHD1, chromatin with H3K4me3 nucleosomes
  PAF1C = complex of LEO1, CTR9, Ghost homologue of RTF1, CDC73, PAF1, SKIC8
  U2 snRNP = complex of Ghost homologue of DHX15, SF3A, DDX46, U2SURP, SNRPB2, RBM17, SNRPA1, CHERP, Ghost homologue of U2 snRNA, U2 Sm core complex, SF3B, PHF5A, PUF60, SMNDC1
  SF3A = complex of SF3A3, SF3A2, SF3A1
  U2 Sm core complex = complex of 2xMe-SNRPD3, SNRPD2, 2xMe-SNRPD1, Me2-R108,R112-SNRPB,SNRPN, LOC111098242, A0A8I3P431, A0A8I3MN89
  2xMe-SNRPD3: with 2 x monomethylated residue
  2xMe-SNRPD1: with 2 x monomethylated residue
  Me2-R108,R112-SNRPB,SNRPN = any of Me2-R108,R112-SNRPB, Me2-R108,R112-SNRPN
  Me2-R108,R112-SNRPB: with symmetric dimethyl-L-arginine at 108, symmetric dimethyl-L-arginine at 112
  Me2-R108,R112-SNRPN: with symmetric dimethyl-L-arginine at 108, symmetric dimethyl-L-arginine at 112
  SF3B = complex of Ghost homologue of SF3B1, SF3B2, SF3B3, SF3B4, SF3B5, Ghost homologue of SF3B6, DDX42
  FACT complex = complex of SUPT16H, SSRP1
  CHD1:H3K4 nucleosome:FACT complex:U2 snRNP complex:PAF1C complex = complex of CHD1:H3K4me3 chromatin, PAF1C, U2 snRNP, FACT complex
PMID: 28096241, 22046413, 12682017, 10199952, 18042460, 34725129, 28460001

Members (56): A0A8I3MN89, A0A8I3NGV0, A0A8I3NWA6, A0A8I3NZV6, A0A8I3P431, A0A8I3Q3X7, CDC73, CHD1, CHD2, CHERP, CTR9, DDX42, DDX46, H2AC16, H2AC4, H2AC6, H2AJ, H2AX, H2AZ2, H2BC10, H2BC15, H2BC2, H2BC21, H2BC26, H2BC27, H2BC3, H3C4, LEO1, LOC111098242, LOC119867697, LOC119877881, LOC119877882, LOC612779, PAF1, PHF5A, PUF60, RBM17, SF3A1, SF3A2, SF3A3, SF3B2, SF3B3, SF3B4, SF3B5, SKIC8, SMNDC1, SNRPA1, SNRPB, SNRPB2, SNRPD1, SNRPD2, SNRPD3, SNRPN, SSRP1, SUPT16H, U2SURP